# Protein biosynthesis > ribosome biogenesis > rRNA biosynthesis > post-transcriptional rRNA modification

Organism: Glycine max
Source: MapMan bin assignment (PLAZA 5.0)

Protein biosynthesis > ribosome biogenesis > rRNA biosynthesis > post-transcriptional rRNA modification > methylation (24):
Glyma.17G179900 LOC100305817 LOC100527424 LOC100775301 LOC100779446 LOC100780381 LOC100784721 LOC100786384 LOC100786901 LOC100788688 LOC100789137 LOC100789443 LOC100790726 LOC100790908 LOC100792606 LOC100794470 LOC100797625 LOC100798912 LOC100801198 LOC100813522 LOC100814656 LOC100815506 LOC100817627 LOC100819707

Protein biosynthesis > ribosome biogenesis > rRNA biosynthesis > post-transcriptional rRNA modification > pseudouridylation (10):
- Glyma.20G182966
- LOC100306376 (H/ACA ribonucleoprotein complex subunit 3-like protein)
- LOC100500467 (H/ACA ribonucleoprotein complex subunit 3-like protein)
- LOC100780706 (H/ACA ribonucleoprotein complex subunit 4)
- LOC100788981 (putative H/ACA ribonucleoprotein complex subunit 1-like protein 1)
- LOC100799823 (putative H/ACA ribonucleoprotein complex subunit 1-like protein 1)
- LOC100806355 (H/ACA ribonucleoprotein complex subunit 4)
- LOC100808046 (putative ribosomal large subunit pseudouridine synthase SVR1, chloroplastic)
- LOC102660668 (H/ACA ribonucleoprotein complex non-core subunit NAF1)
- LOC102661630 (H/ACA ribonucleoprotein complex non-core subunit NAF1)

Identifier: 17.1.1.2
Parent bin: Protein biosynthesis > ribosome biogenesis > rRNA biosynthesis
Child terms with annotated genes: Protein biosynthesis > ribosome biogenesis > rRNA biosynthesis > post-transcriptional rRNA modification > methylation (24); Protein biosynthesis > ribosome biogenesis > rRNA biosynthesis > post-transcriptional rRNA modification > pseudouridylation (10)
